Dtx1
Organism: Mus musculus (translated from human by orthology)
Evidence: text mining, prediction, high-throughput screens or automatic expansion of pathway diagrams; not curated as such by hand
Identifier: Q61010
Protein name: E3 ubiquitin-protein ligase DTX1

Text-mined or predicted regulation:
Gata3 (Trans-acting T-cell-specific transcription factor GATA-3) induces transcription of Dtx1 [ExTRI, GEREDB; PMID 18941217, 19564409]
Id1 (DNA-binding protein inhibitor ID-1) induces transcription of Dtx1 [ExTRI; PMID 19564409]
Runx1 induces transcription of Dtx1 [ExTRI; PMID 18941217]
Tcf3 induces transcription of Dtx1 [ExTRI; PMID 16990763]
Transcription factors without a cited paper, each regulates transcription of Dtx1: Bach2, Bcl11a, Bcl6, Ebf1, Pax5, Spib, Tbx21 [ReMap, DoRothEA confidence D]; Cebpa [ARACNe-GTEx, PAZAR, DoRothEA confidence D]; Ctcf, Egr1, Ets1, Hnf4a, Mitf, Prdm14, Tfap2c [PAZAR, DoRothEA confidence D]; E2f1, E2f2 [RegNetwork, TRED, DoRothEA confidence D]